# PEQU_04715 targets (part 1 of 3)

Organism: Phalaenopsis equestris
Source: PlantRegMap

Genes with the motif in their promoter (5017):
PEQU_10210, PEQU_00711, PEQU_18601, PEQU_40866, PEQU_07879, PEQU_32064, PEQU_33801, PEQU_37844, PEQU_17748, PEQU_11281, PEQU_32955, PEQU_25828, PEQU_09204, PEQU_14734, PEQU_18406, PEQU_05480, PEQU_08148, PEQU_40423, PEQU_32013, PEQU_02132, PEQU_19477, PEQU_03976, PEQU_11651, PEQU_08209, PEQU_18040,
PEQU_29945, PEQU_07255, PEQU_07086, PEQU_02942, PEQU_12937, PEQU_41886, PEQU_28311, PEQU_09410, PEQU_07052, PEQU_02341, PEQU_35150, PEQU_19172, PEQU_03427, PEQU_01652, PEQU_12462, PEQU_42169, PEQU_41511, PEQU_06454, PEQU_31564, PEQU_34418, PEQU_07981, PEQU_19755, PEQU_02426, PEQU_17360, PEQU_08192,
PEQU_06276, PEQU_38922, PEQU_16817, PEQU_05961, PEQU_09412, PEQU_10053, PEQU_16404, PEQU_01758, PEQU_41347, PEQU_40993, PEQU_06263, PEQU_07587, PEQU_17855, PEQU_21580, PEQU_21703, PEQU_14510, PEQU_21236, PEQU_41929, PEQU_23665, PEQU_12573, PEQU_07261, PEQU_13692, PEQU_17724, PEQU_17596, PEQU_11912,
PEQU_07165, PEQU_33122, PEQU_39641, PEQU_31132, PEQU_00753, PEQU_18530, PEQU_22440, PEQU_30391, PEQU_29666, PEQU_04025, PEQU_07664, PEQU_10095, PEQU_05796, PEQU_09181, PEQU_01448, PEQU_02639, PEQU_30395, PEQU_08586, PEQU_30197, PEQU_16807, PEQU_19074, PEQU_29640, PEQU_24949, PEQU_00597, PEQU_00149,
PEQU_27747, PEQU_28731, PEQU_07681, PEQU_01204, PEQU_05804, PEQU_16811, PEQU_41580, PEQU_05086, PEQU_06769, PEQU_34042, PEQU_04406, PEQU_30614, PEQU_09100, PEQU_06371, PEQU_28885, PEQU_11510, PEQU_17123, PEQU_12953, PEQU_39016, PEQU_22984, PEQU_01197, PEQU_12369, PEQU_12622, PEQU_07415, PEQU_25792,
PEQU_02930, PEQU_05306, PEQU_09805, PEQU_28252, PEQU_42013, PEQU_13345, PEQU_24567, PEQU_04415, PEQU_13491, PEQU_08577, PEQU_00032, PEQU_20880, PEQU_22757, PEQU_13836, PEQU_10197, PEQU_08753, PEQU_32521, PEQU_14229, PEQU_32513, PEQU_25552, PEQU_40763, PEQU_16058, PEQU_23940, PEQU_12847, PEQU_22372,
PEQU_13277, PEQU_10198, PEQU_01055, PEQU_03179, PEQU_05279, PEQU_03082, PEQU_00514, PEQU_12770, PEQU_00807, PEQU_20617, PEQU_07616, PEQU_11577, PEQU_10477, PEQU_18389, PEQU_26092, PEQU_00935, PEQU_21280, PEQU_06013, PEQU_18680, PEQU_03973, PEQU_15420, PEQU_12374, PEQU_21104, PEQU_19614, PEQU_05062,
PEQU_05798, PEQU_11990, PEQU_35899, PEQU_03948, PEQU_07324, PEQU_16853, PEQU_28292, PEQU_02282, PEQU_10414, PEQU_19738, PEQU_07941, PEQU_40950, PEQU_33672, PEQU_37292, PEQU_19942, PEQU_17857, PEQU_11359, PEQU_19620, PEQU_34372, PEQU_37992, PEQU_41207, PEQU_09643, PEQU_06291, PEQU_00965, PEQU_04489,
PEQU_18398, PEQU_16628, PEQU_01456, PEQU_25924, PEQU_14456, PEQU_35632, PEQU_05885, PEQU_01676, PEQU_37585, PEQU_19557, PEQU_15510, PEQU_19981, PEQU_29814, PEQU_14601, PEQU_34586, PEQU_03197, PEQU_39340, PEQU_23497, PEQU_14245, PEQU_06802, PEQU_22425, PEQU_33226, PEQU_19626, PEQU_02135, PEQU_02431,
PEQU_31375, PEQU_18775, PEQU_13725, PEQU_02458, PEQU_14602, PEQU_07013, PEQU_24299, PEQU_39123, PEQU_02927, PEQU_37972, PEQU_10562, PEQU_36623, PEQU_14316, PEQU_35924, PEQU_13280, PEQU_31685, PEQU_22861, PEQU_33087, PEQU_36240, PEQU_22296, PEQU_16945, PEQU_26139, PEQU_14814, PEQU_27720, PEQU_15727,
PEQU_11419, PEQU_33162, PEQU_22292, PEQU_17448, PEQU_09354, PEQU_24264, PEQU_31688, PEQU_08767, PEQU_05803, PEQU_09279, PEQU_01497, PEQU_06493, PEQU_02104, PEQU_23371, PEQU_41973, PEQU_08635, PEQU_41019, PEQU_17489, PEQU_00477, PEQU_28392, PEQU_16462, PEQU_39607, PEQU_10279, PEQU_36228, PEQU_13084,
PEQU_11819, PEQU_20036, PEQU_33185, PEQU_33924, PEQU_03859, PEQU_09508, PEQU_02507, PEQU_08909, PEQU_39079, PEQU_01889, PEQU_16222, PEQU_20543, PEQU_15476, PEQU_17351, PEQU_32988, PEQU_03533, PEQU_16317, PEQU_41568, PEQU_07137, PEQU_25531, PEQU_21664, PEQU_21891, PEQU_39873, PEQU_38240, PEQU_09023,
PEQU_07030, PEQU_41732, PEQU_01583, PEQU_02033, PEQU_39146, PEQU_18380, PEQU_13091, PEQU_14428, PEQU_04873, PEQU_38104, PEQU_19384, PEQU_19630, PEQU_13679, PEQU_26783, PEQU_32946, PEQU_18894, PEQU_31385, PEQU_23611, PEQU_13688, PEQU_29633, PEQU_20939, PEQU_17993, PEQU_24796, PEQU_31329, PEQU_01002,
PEQU_13023, PEQU_03083, PEQU_16619, PEQU_19595, PEQU_35209, PEQU_03980, PEQU_03158, PEQU_07085, PEQU_20267, PEQU_21156, PEQU_10212, PEQU_29530, PEQU_03537, PEQU_03184, PEQU_06148, PEQU_37102, PEQU_25749, PEQU_22424, PEQU_30030, PEQU_15687, PEQU_13950, PEQU_13757, PEQU_27260, PEQU_14777, PEQU_13549,
PEQU_18323, PEQU_04486, PEQU_39560, PEQU_08413, PEQU_02025, PEQU_33371, PEQU_10596, PEQU_16694, PEQU_19494, PEQU_22286, PEQU_18120, PEQU_17739, PEQU_15248, PEQU_15249, PEQU_04550, PEQU_41146, PEQU_39894, PEQU_07408, PEQU_34844, PEQU_36751, PEQU_18671, PEQU_01885, PEQU_06046, PEQU_21846, PEQU_42049,
PEQU_17593, PEQU_06141, PEQU_07620, PEQU_30967, PEQU_00105, PEQU_31870, PEQU_28707, PEQU_15398, PEQU_03190, PEQU_32104, PEQU_31483, PEQU_04149, PEQU_41454, PEQU_06637, PEQU_07234, PEQU_08405, PEQU_41831, PEQU_15417, PEQU_38058, PEQU_23789, PEQU_14462, PEQU_32358, PEQU_08535, PEQU_28304, PEQU_12260,
PEQU_05675, PEQU_04446, PEQU_03612, PEQU_31941, PEQU_19357, PEQU_07221, PEQU_13675, PEQU_26150, PEQU_16854, PEQU_30043, PEQU_00329, PEQU_06950, PEQU_38308, PEQU_39143, PEQU_02267, PEQU_23591, PEQU_29621, PEQU_05932, PEQU_42258, PEQU_13489, PEQU_08325, PEQU_00424, PEQU_09088, PEQU_08147, PEQU_22968,
PEQU_36161, PEQU_21534, PEQU_36801, PEQU_30146, PEQU_16563, PEQU_20530, PEQU_25454, PEQU_39843, PEQU_20868, PEQU_06735, PEQU_10725, PEQU_39678, PEQU_16506, PEQU_22371, PEQU_17476, PEQU_41594, PEQU_16855, PEQU_20517, PEQU_02102, PEQU_16314, PEQU_14086, PEQU_24082, PEQU_03273, PEQU_37729, PEQU_22498,
PEQU_29215, PEQU_08204, PEQU_15906, PEQU_40994, PEQU_16319, PEQU_05390, PEQU_12536, PEQU_03822, PEQU_22543, PEQU_05571, PEQU_02841, PEQU_09745, PEQU_00262, PEQU_12478, PEQU_13883, PEQU_03742, PEQU_22698, PEQU_04391, PEQU_36691, PEQU_18925, PEQU_32626, PEQU_23217, PEQU_06346, PEQU_08453, PEQU_31425,
PEQU_04592, PEQU_42022, PEQU_12680, PEQU_29742, PEQU_18552, PEQU_41198, PEQU_03662, PEQU_13124, PEQU_40905, PEQU_28934, PEQU_10520, PEQU_20532, PEQU_24791, PEQU_16037, PEQU_09753, PEQU_10447, PEQU_40839, PEQU_14538, PEQU_21559, PEQU_10139, PEQU_03882, PEQU_07773, PEQU_14101, PEQU_16481, PEQU_29368,
PEQU_39892, PEQU_07117, PEQU_00654, PEQU_15567, PEQU_02730, PEQU_31922, PEQU_00331, PEQU_06101, PEQU_39568, PEQU_09210, PEQU_11187, PEQU_27110, PEQU_17001, PEQU_21713, PEQU_24560, PEQU_17588, PEQU_06998, PEQU_15422, PEQU_05012, PEQU_07516, PEQU_33316, PEQU_05155, PEQU_31590, PEQU_05523, PEQU_00062,
PEQU_19988, PEQU_41542, PEQU_02339, PEQU_06921, PEQU_01235, PEQU_14656, PEQU_01996, PEQU_10208, PEQU_15491, PEQU_09069, PEQU_07932, PEQU_05319, PEQU_02796, PEQU_21686, PEQU_18198, PEQU_04469, PEQU_31542, PEQU_35358, PEQU_21754, PEQU_39785, PEQU_18503, PEQU_40809, PEQU_11278, PEQU_03109, PEQU_04150,
PEQU_04243, PEQU_30855, PEQU_02435, PEQU_40168, PEQU_26940, PEQU_41662, PEQU_02766, PEQU_24096, PEQU_17658, PEQU_17328, PEQU_10745, PEQU_40129, PEQU_40410, PEQU_20943, PEQU_37873, PEQU_39004, PEQU_41762, PEQU_10293, PEQU_13702, PEQU_18928, PEQU_00585, PEQU_11786, PEQU_17843, PEQU_04863, PEQU_10855,
PEQU_22414, PEQU_19394, PEQU_23943, PEQU_01488, PEQU_41947, PEQU_05522, PEQU_37168, PEQU_30222, PEQU_13689, PEQU_34132, PEQU_15206, PEQU_23802, PEQU_12674, PEQU_20866, PEQU_41684, PEQU_02619, PEQU_25820, PEQU_06976, PEQU_02021, PEQU_18115, PEQU_16701, PEQU_35613, PEQU_09249, PEQU_24984, PEQU_21120,
PEQU_10553, PEQU_28213, PEQU_23015, PEQU_11785, PEQU_41589, PEQU_21939, PEQU_13101, PEQU_14461, PEQU_06496, PEQU_38846, PEQU_26910, PEQU_04093, PEQU_04644, PEQU_16525, PEQU_01293, PEQU_04732, PEQU_12518, PEQU_10158, PEQU_14388, PEQU_33262, PEQU_07701, PEQU_41248, PEQU_10760, PEQU_05407, PEQU_16335,
PEQU_30886, PEQU_03777, PEQU_24152, PEQU_18185, PEQU_33556, PEQU_39727, PEQU_16115, PEQU_11635, PEQU_27280, PEQU_12670, PEQU_05562, PEQU_09140, PEQU_00716, PEQU_13796, PEQU_23276, PEQU_18418, PEQU_08392, PEQU_20894, PEQU_04921, PEQU_31629, PEQU_32176, PEQU_39820, PEQU_02436, PEQU_07776, PEQU_17026,
PEQU_10176, PEQU_09600, PEQU_37918, PEQU_07337, PEQU_28834, PEQU_16624, PEQU_39814, PEQU_40566, PEQU_12512, PEQU_21480, PEQU_39206, PEQU_00232, PEQU_30138, PEQU_04467, PEQU_19330, PEQU_39477, PEQU_10370, PEQU_10701, PEQU_16397, PEQU_18351, PEQU_06678, PEQU_01902, PEQU_14918, PEQU_14159, PEQU_21241,
PEQU_09111, PEQU_07881, PEQU_37142, PEQU_11835, PEQU_04947, PEQU_14989, PEQU_08893, PEQU_13297, PEQU_15157, PEQU_39349, PEQU_28756, PEQU_35327, PEQU_39483, PEQU_07978, PEQU_06567, PEQU_28027, PEQU_09170, PEQU_26651, PEQU_00301, PEQU_16990, PEQU_10473, PEQU_05846, PEQU_39769, PEQU_18035, PEQU_13849,
PEQU_17597, PEQU_03606, PEQU_35543, PEQU_00167, PEQU_03871, PEQU_24337, PEQU_13257, PEQU_26630, PEQU_27183, PEQU_21169, PEQU_35836, PEQU_38509, PEQU_35982, PEQU_37323, PEQU_22081, PEQU_05587, PEQU_23657, PEQU_14056, PEQU_15518, PEQU_03560, PEQU_05532, PEQU_30469, PEQU_15675, PEQU_29198, PEQU_13073,
PEQU_28037, PEQU_09626, PEQU_32609, PEQU_24031, PEQU_13015, PEQU_20337, PEQU_41567, PEQU_09565, PEQU_01837, PEQU_17420, PEQU_11892, PEQU_06395, PEQU_13288, PEQU_19143, PEQU_40356, PEQU_10775, PEQU_20853, PEQU_13906, PEQU_07822, PEQU_05274, PEQU_02884, PEQU_15332, PEQU_21522, PEQU_39493, PEQU_06807,
PEQU_18151, PEQU_09404, PEQU_20511, PEQU_25102, PEQU_08093, PEQU_07301, PEQU_25322, PEQU_35491, PEQU_19645, PEQU_03161, PEQU_08182, PEQU_14637, PEQU_15371, PEQU_33829, PEQU_02989, PEQU_11493, PEQU_08762, PEQU_22592, PEQU_28205, PEQU_28754, PEQU_20906, PEQU_05295, PEQU_18964, PEQU_17690, PEQU_12813,
PEQU_07040, PEQU_04785, PEQU_21482, PEQU_03510, PEQU_15757, PEQU_15158, PEQU_02746, PEQU_28539, PEQU_00798, PEQU_21822, PEQU_15342, PEQU_09731, PEQU_19403, PEQU_04351, PEQU_04175, PEQU_09812, PEQU_16358, PEQU_25097, PEQU_06911, PEQU_11031, PEQU_20829, PEQU_12550, PEQU_37252, PEQU_23658, PEQU_29922,
PEQU_01087, PEQU_00165, PEQU_07919, PEQU_05181, PEQU_23740, PEQU_09362, PEQU_13141, PEQU_06318, PEQU_05660, PEQU_14404, PEQU_31285, PEQU_21034, PEQU_37285, PEQU_01680, PEQU_33449, PEQU_10905, PEQU_11914, PEQU_01831, PEQU_31398, PEQU_35149, PEQU_15294, PEQU_33700, PEQU_27768, PEQU_21835, PEQU_26310,
PEQU_22980, PEQU_03297, PEQU_23480, PEQU_37297, PEQU_41369, PEQU_23427, PEQU_00895, PEQU_27745, PEQU_17510, PEQU_13334, PEQU_33309, PEQU_38676, PEQU_03248, PEQU_36754, PEQU_07889, PEQU_21934, PEQU_14336, PEQU_33870, PEQU_03788, PEQU_06904, PEQU_26481, PEQU_04223, PEQU_26523, PEQU_39421, PEQU_38663,
PEQU_06849, PEQU_34951, PEQU_01494, PEQU_04681, PEQU_38538, PEQU_07474, PEQU_38273, PEQU_11312, PEQU_13857, PEQU_31684, PEQU_06429, PEQU_39241, PEQU_12496, PEQU_24069, PEQU_39816, PEQU_06991, PEQU_02380, PEQU_29949, PEQU_13447, PEQU_10808, PEQU_33993, PEQU_32838, PEQU_07669, PEQU_00221, PEQU_36183,
PEQU_11469, PEQU_33674, PEQU_12164, PEQU_08691, PEQU_20819, PEQU_21336, PEQU_16016, PEQU_10684, PEQU_19570, PEQU_03538, PEQU_39155, PEQU_32323, PEQU_13914, PEQU_12300, PEQU_30410, PEQU_19212, PEQU_09502, PEQU_16547, PEQU_15829, PEQU_04423, PEQU_13422, PEQU_29748, PEQU_23415, PEQU_22830, PEQU_39992,
PEQU_15336, PEQU_13985, PEQU_31644, PEQU_12432, PEQU_35123, PEQU_16583, PEQU_18751, PEQU_11903, PEQU_30972, PEQU_11180, PEQU_36765, PEQU_01838, PEQU_08066, PEQU_10616, PEQU_15006, PEQU_40893, PEQU_20566, PEQU_05639, PEQU_18034, PEQU_11738, PEQU_16399, PEQU_12717, PEQU_19142, PEQU_06227, PEQU_40744,
PEQU_01393, PEQU_16860, PEQU_22626, PEQU_11244, PEQU_41917, PEQU_17904, PEQU_41556, PEQU_03358, PEQU_20923, PEQU_15922, PEQU_23654, PEQU_16302, PEQU_24099, PEQU_17163, PEQU_31902, PEQU_21064, PEQU_32350, PEQU_04413, PEQU_36873, PEQU_21269, PEQU_28658, PEQU_03164, PEQU_07549, PEQU_27190, PEQU_14111,
PEQU_00545, PEQU_25201, PEQU_37657, PEQU_15283, PEQU_21178, PEQU_15517, PEQU_01642, PEQU_27547, PEQU_30341, PEQU_14723, PEQU_11043, PEQU_14944, PEQU_15919, PEQU_36956, PEQU_31765, PEQU_06902, PEQU_06736, PEQU_01147, PEQU_13012, PEQU_15672, PEQU_41189, PEQU_13044, PEQU_14950, PEQU_36433, PEQU_41158,
PEQU_09114, PEQU_11869, PEQU_20351, PEQU_04547, PEQU_03310, PEQU_03875, PEQU_29256, PEQU_09741, PEQU_15955, PEQU_33404, PEQU_12736, PEQU_36656, PEQU_11168, PEQU_32173, PEQU_07744, PEQU_14082, PEQU_00587, PEQU_18122, PEQU_07446, PEQU_17638, PEQU_06683, PEQU_40807, PEQU_28124, PEQU_01498, PEQU_10156,
PEQU_12275, PEQU_38986, PEQU_09619, PEQU_02771, PEQU_03660, PEQU_41439, PEQU_01297, PEQU_03857, PEQU_06920, PEQU_10089, PEQU_30392, PEQU_10401, PEQU_10630, PEQU_07486, PEQU_06478, PEQU_20191, PEQU_39286, PEQU_02290, PEQU_08461, PEQU_32397, PEQU_09317, PEQU_12332, PEQU_13113, PEQU_20526, PEQU_20371,
PEQU_26223, PEQU_01018, PEQU_14061, PEQU_25323, PEQU_32399, PEQU_14999, PEQU_05835, PEQU_31514, PEQU_13380, PEQU_40312, PEQU_07226, PEQU_35043, PEQU_36059, PEQU_22070, PEQU_07243, PEQU_00690, PEQU_15506, PEQU_07440, PEQU_16405, PEQU_05447, PEQU_05117, PEQU_29148, PEQU_17563, PEQU_33626, PEQU_29969,
PEQU_21660, PEQU_02262, PEQU_12419, PEQU_08108, PEQU_12624, PEQU_01721, PEQU_08013, PEQU_35794, PEQU_38448, PEQU_18128, PEQU_11433, PEQU_22554, PEQU_12485, PEQU_29715, PEQU_40625, PEQU_25311, PEQU_22826, PEQU_14875, PEQU_32160, PEQU_27977, PEQU_04906, PEQU_26423, PEQU_20844, PEQU_28106, PEQU_33352,
PEQU_23667, PEQU_15431, PEQU_27105, PEQU_12228, PEQU_12618, PEQU_23166, PEQU_28689, PEQU_20063, PEQU_19866, PEQU_13010, PEQU_13852, PEQU_27189, PEQU_38159, PEQU_19607, PEQU_28486, PEQU_41339, PEQU_13944, PEQU_05351, PEQU_08280, PEQU_07029, PEQU_10910, PEQU_28760, PEQU_18592, PEQU_03776, PEQU_32696,
PEQU_12671, PEQU_40654, PEQU_07374, PEQU_16004, PEQU_41514, PEQU_07048, PEQU_08367, PEQU_00964, PEQU_07596, PEQU_04384, PEQU_04961, PEQU_22779, PEQU_23866, PEQU_35289, PEQU_08984, PEQU_33732, PEQU_30149, PEQU_36070, PEQU_11736, PEQU_01656, PEQU_09265, PEQU_10627, PEQU_09564, PEQU_36781, PEQU_28900,
PEQU_02467, PEQU_40831, PEQU_13838, PEQU_25614, PEQU_16256, PEQU_34173, PEQU_04584, PEQU_06943, PEQU_38894, PEQU_14303, PEQU_04653, PEQU_21393, PEQU_25036, PEQU_13325, PEQU_34376, PEQU_16539, PEQU_21719, PEQU_28208, PEQU_16521, PEQU_05043, PEQU_13502, PEQU_08775, PEQU_04819, PEQU_17797, PEQU_39401,
PEQU_12623, PEQU_03604, PEQU_32252, PEQU_07020, PEQU_20427, PEQU_01787, PEQU_09146, PEQU_19191, PEQU_24345, PEQU_11861, PEQU_06868, PEQU_12615, PEQU_21815, PEQU_19037, PEQU_04583, PEQU_08890, PEQU_05434, PEQU_14370, PEQU_03911, PEQU_10222, PEQU_31678, PEQU_06570, PEQU_35735, PEQU_03983, PEQU_00012,
PEQU_38451, PEQU_09224, PEQU_09786, PEQU_17528, PEQU_20468, PEQU_40855, PEQU_25689, PEQU_00240, PEQU_22552, PEQU_00102, PEQU_03023, PEQU_16192, PEQU_07428, PEQU_10874, PEQU_04510, PEQU_08092, PEQU_07491, PEQU_14497, PEQU_15362, PEQU_12581, PEQU_08714, PEQU_31589, PEQU_06188, PEQU_20126, PEQU_11732,
PEQU_41523, PEQU_08129, PEQU_18947, PEQU_22283, PEQU_03500, PEQU_30345, PEQU_32878, PEQU_28072, PEQU_40662, PEQU_39964, PEQU_08104, PEQU_06421, PEQU_23253, PEQU_16567, PEQU_07032, PEQU_14566, PEQU_08185, PEQU_11593, PEQU_19279, PEQU_36285, PEQU_40165, PEQU_25667, PEQU_25809, PEQU_25447, PEQU_27398,
PEQU_16852, PEQU_18940, PEQU_42146, PEQU_37587, PEQU_15627, PEQU_24469, PEQU_15335, PEQU_32811, PEQU_11911, PEQU_03677, PEQU_37781, PEQU_15872, PEQU_34017, PEQU_01236, PEQU_17028, PEQU_37609, PEQU_16793, PEQU_20651, PEQU_10857, PEQU_29821, PEQU_38438, PEQU_37437, PEQU_11089, PEQU_35820, PEQU_14098,
PEQU_08746, PEQU_07207, PEQU_07909, PEQU_00244, PEQU_09608, PEQU_09537, PEQU_18013, PEQU_31628, PEQU_06300, PEQU_38072, PEQU_05286, PEQU_24240, PEQU_15737, PEQU_00539, PEQU_10752, PEQU_01941, PEQU_34329, PEQU_03328, PEQU_34668, PEQU_16377, PEQU_02998, PEQU_04582, PEQU_25173, PEQU_20125, PEQU_06716,
PEQU_14615, PEQU_34182, PEQU_21198, PEQU_10907, PEQU_23966, PEQU_04799, PEQU_13008, PEQU_09104, PEQU_38095, PEQU_11440, PEQU_14794, PEQU_31437, PEQU_18929, PEQU_31386, PEQU_05483, PEQU_12189, PEQU_14889, PEQU_12224, PEQU_09209, PEQU_00724, PEQU_22287, PEQU_04553, PEQU_04286, PEQU_22077, PEQU_42176,
PEQU_38305, PEQU_17803, PEQU_34176, PEQU_07090, PEQU_41543, PEQU_25459, PEQU_22695, PEQU_14941, PEQU_21154, PEQU_37635, PEQU_26617, PEQU_27723, PEQU_15706, PEQU_08324, PEQU_13545, PEQU_02616, PEQU_37520, PEQU_02355, PEQU_01240, PEQU_12493, PEQU_25679, PEQU_07628, PEQU_15247, PEQU_10162, PEQU_05354,
PEQU_23823, PEQU_02617, PEQU_02449, PEQU_35775, PEQU_05788, PEQU_12970, PEQU_09965, PEQU_16850, PEQU_03489, PEQU_09825, PEQU_30416, PEQU_18541, PEQU_09606, PEQU_16297, PEQU_12145, PEQU_05372, PEQU_14552, PEQU_12313, PEQU_16293, PEQU_16228, PEQU_26834, PEQU_17480, PEQU_40010, PEQU_30616, PEQU_08610,
PEQU_01469, PEQU_18655, PEQU_12968, PEQU_14554, PEQU_01697, PEQU_07787, PEQU_01710, PEQU_29258, PEQU_17780, PEQU_11342, PEQU_27539, PEQU_30702, PEQU_39512, PEQU_02452, PEQU_26999, PEQU_05361, PEQU_15373, PEQU_30396, PEQU_21864, PEQU_01013, PEQU_31970, PEQU_21185, PEQU_17798, PEQU_03141, PEQU_11113,
PEQU_38081, PEQU_17634, PEQU_12908, PEQU_07987, PEQU_01043, PEQU_08678, PEQU_15071, PEQU_23071, PEQU_01397, PEQU_31971, PEQU_21705, PEQU_18690, PEQU_03972, PEQU_12154, PEQU_20469, PEQU_13461, PEQU_07205, PEQU_11553, PEQU_09284, PEQU_08026, PEQU_25051, PEQU_01803, PEQU_04141, PEQU_23245, PEQU_41830,
PEQU_07395, PEQU_19677, PEQU_38758, PEQU_03106, PEQU_09644, PEQU_30672, PEQU_10723, PEQU_02347, PEQU_20647, PEQU_17091, PEQU_20790, PEQU_28654, PEQU_25325, PEQU_05558, PEQU_15155, PEQU_36315, PEQU_10856, PEQU_08702, PEQU_15377, PEQU_14937, PEQU_18131, PEQU_27831, PEQU_28061, PEQU_03095, PEQU_23272,
PEQU_09324, PEQU_00441, PEQU_14754, PEQU_39216, PEQU_21368, PEQU_27117, PEQU_20729, PEQU_33828, PEQU_23954, PEQU_25229, PEQU_11316, PEQU_01320, PEQU_35912, PEQU_14107, PEQU_16409, PEQU_32140, PEQU_00555, PEQU_20947, PEQU_00151, PEQU_12014, PEQU_03839, PEQU_10364, PEQU_05909, PEQU_24147, PEQU_09896,
PEQU_33683, PEQU_04395, PEQU_03615, PEQU_41897, PEQU_08459, PEQU_08592, PEQU_12390, PEQU_19514, PEQU_12792, PEQU_24995, PEQU_03153, PEQU_13249, PEQU_10904, PEQU_07697, PEQU_06451, PEQU_02815, PEQU_16337, PEQU_41956, PEQU_14526, PEQU_28725, PEQU_29153, PEQU_15451, PEQU_41737, PEQU_12037, PEQU_40707,
PEQU_30331, PEQU_36708, PEQU_34225, PEQU_41995, PEQU_08749, PEQU_42078, PEQU_13311, PEQU_29347, PEQU_41919, PEQU_18782, PEQU_35196, PEQU_40706, PEQU_15448, PEQU_33537, PEQU_35198, PEQU_31864, PEQU_03163, PEQU_27761, PEQU_31366, PEQU_07712, PEQU_13029, PEQU_30263, PEQU_15916, PEQU_19960, PEQU_11599,
PEQU_41035, PEQU_06531, PEQU_31987, PEQU_17571, PEQU_17029, PEQU_37599, PEQU_32003, PEQU_38488, PEQU_19348, PEQU_27466, PEQU_07710, PEQU_26854, PEQU_04485, PEQU_07280, PEQU_14348, PEQU_11551, PEQU_11968, PEQU_17171, PEQU_31267, PEQU_01674, PEQU_08703, PEQU_25810, PEQU_19655, PEQU_08300, PEQU_33894,
PEQU_23329, PEQU_20646, PEQU_41247, PEQU_03154, PEQU_17436, PEQU_14856, PEQU_38500, PEQU_15936, PEQU_12168, PEQU_03693, PEQU_03847, PEQU_14425, PEQU_03713, PEQU_04876, PEQU_09246, PEQU_40304, PEQU_40336, PEQU_12384, PEQU_26114, PEQU_00875, PEQU_24338, PEQU_14600, PEQU_17015, PEQU_06303, PEQU_00877,
PEQU_05584, PEQU_24774, PEQU_03596, PEQU_28001, PEQU_01467, PEQU_15446, PEQU_05353, PEQU_23297, PEQU_39674, PEQU_19291, PEQU_02463, PEQU_00845, PEQU_23399, PEQU_37070, PEQU_30094, PEQU_40274, PEQU_31802, PEQU_05399, PEQU_01496, PEQU_14521, PEQU_40916, PEQU_05567, PEQU_11133, PEQU_38165, PEQU_10539,
PEQU_30350, PEQU_25455, PEQU_02224, PEQU_41753, PEQU_03107, PEQU_26096, PEQU_19120, PEQU_15759, PEQU_07332, PEQU_31085, PEQU_39105, PEQU_25509, PEQU_16190, PEQU_01808, PEQU_21940, PEQU_17327, PEQU_23711, PEQU_39252, PEQU_21896, PEQU_01458, PEQU_22897, PEQU_05605, PEQU_36324, PEQU_19159, PEQU_16874,
PEQU_14047, PEQU_34314, PEQU_28899, PEQU_04750, PEQU_14639, PEQU_03289, PEQU_13302, PEQU_38993, PEQU_00493, PEQU_09044, PEQU_04904, PEQU_09611, PEQU_30663, PEQU_42261, PEQU_11039, PEQU_20851, PEQU_05386, PEQU_07098, PEQU_20787, PEQU_38505, PEQU_23293, PEQU_37074, PEQU_05162, PEQU_11488, PEQU_26880,
PEQU_35931, PEQU_00560, PEQU_27626, PEQU_15183, PEQU_24108, PEQU_21386, PEQU_36051, PEQU_11108, PEQU_00826, PEQU_14210, PEQU_22717, PEQU_39291, PEQU_19487, PEQU_17012, PEQU_03784, PEQU_34008, PEQU_39823, PEQU_24191, PEQU_38611, PEQU_30756, PEQU_18583, PEQU_17781, PEQU_07449, PEQU_29378, PEQU_21050,
PEQU_23402, PEQU_06469, PEQU_15060, PEQU_03641, PEQU_04219, PEQU_12758, PEQU_04997, PEQU_17514, PEQU_15938, PEQU_13704, PEQU_03684, PEQU_16167, PEQU_13254, PEQU_23696, PEQU_38101, PEQU_05073, PEQU_07288, PEQU_33553, PEQU_05814, PEQU_20376, PEQU_21072, PEQU_00005, PEQU_13301, PEQU_23867, PEQU_01237
